Clusters of the STRING functional association network
Organism: Halohasta litchfieldiae
Each line gives the genes, then the name.

SEI52287.1, SEI54618.1, SEI54636.1, SEI54653.1, SEI54665.1, SEI54683.1, SEI57428.1, SEI57446.1, SEI75279.1, SEI78798.1, SEI78830.1, SEJ16695.1 -> Mixed, incl. PrkA AAA domain, and Divalent cation transporter
SEI52287.1, SEI57428.1, SEI57446.1, SEI78798.1, SEI78830.1 -> Divalent cation transporter, and MMPL family
SEI54618.1, SEI54636.1, SEI54653.1, SEI54665.1, SEI54683.1 -> PrkA AAA domain, and Von Willebrand factor A-like domain superfamily
SEI69990.1, SEI70013.1, SEI70032.1, SEI70048.1, SEI70068.1 -> Mixed, incl. CBS domain, and MMPL family
SEI48557.1, SEI48568.1, SEI48586.1, SEI48599.1, SEI48615.1, SEI48673.1, SEI48687.1, SEI48705.1, SEI48719.1, SEI48733.1, SEI48748.1, SEI48778.1, SEI48802.1, SEI48813.1, SEI48828.1, SEI49407.1, cetZ, SEI58315.1, SEI71384.1, SEI69964.1, rad50, SEI76939.1, mre11, SEI74443.1, SEI85264.1, SEI88540.1, SEI88557.1, SEI88586.1, SEI88607.1, SEI88629.1, SEI92796.1, SEI94488.1, SEI94526.1, SEJ10572.1, SEJ14677.1, SEJ26582.1, SEJ26593.1, SEJ27290.1, SEJ27308.1, SEJ27321.1, SEJ30019.1, SEJ29779.1, SEJ31382.1, SEJ31392.1, SEJ31323.1, SEJ31337.1, SEJ31351.1, SEJ31362.1, SEJ34932.1, SEJ34951.1, SEJ36608.1, SEJ36627.1, SEJ37918.1 -> Mixed, incl. Cilium, and Helicase HerA, central domain
SEI48557.1, SEI48568.1, SEI48586.1, SEI48599.1, SEI48615.1, SEI48673.1, SEI48687.1, SEI48705.1, SEI48719.1, SEI48733.1, SEI48748.1, SEI48778.1, SEI48802.1, SEI48813.1, SEI48828.1, SEI49407.1, cetZ, SEI58315.1, SEI71384.1, SEI69964.1, rad50, SEI76939.1, mre11, SEI74443.1, SEI85264.1, SEI92796.1, SEI94488.1, SEI94526.1, SEJ10572.1, SEJ14677.1, SEJ26582.1, SEJ26593.1, SEJ27290.1, SEJ27308.1, SEJ27321.1, SEJ30019.1, SEJ29779.1, SEJ31382.1, SEJ31392.1, SEJ31323.1, SEJ31337.1, SEJ31351.1, SEJ31362.1, SEJ34932.1, SEJ34951.1, SEJ36608.1, SEJ36627.1, SEJ37918.1 -> Mixed, incl. Cilium, and Helicase HerA, central domain
SEI48557.1, SEI48568.1, SEI48586.1, SEI48599.1, SEI48615.1, SEI48673.1, SEI48687.1, SEI48705.1, SEI48719.1, SEI48733.1, SEI48748.1, SEI48778.1, SEI48802.1, SEI48813.1, SEI48828.1, SEI49407.1, cetZ, SEI58315.1, SEI71384.1, SEI69964.1, rad50, SEI76939.1, mre11, SEI74443.1, SEI85264.1, SEI92796.1, SEI94488.1, SEI94526.1, SEJ10572.1, SEJ14677.1, SEJ26582.1, SEJ26593.1, SEJ27290.1, SEJ27308.1, SEJ27321.1, SEJ30019.1, SEJ29779.1, SEJ34932.1, SEJ34951.1, SEJ36608.1, SEJ36627.1, SEJ37918.1 -> Mixed, incl. Cilium, and Helicase HerA, central domain
SEI49407.1, cetZ, SEI58315.1, SEI71384.1, rad50, SEI76939.1, mre11, SEI74443.1, SEI85264.1, SEI92796.1, SEI94488.1, SEI94526.1, SEJ10572.1, SEJ14677.1, SEJ30019.1, SEJ29779.1, SEJ34932.1, SEJ34951.1, SEJ36608.1, SEJ36627.1, SEJ37918.1 -> Mostly uncharacterized, incl. Helicase HerA, central domain, and EamA domain
SEI58315.1, SEI71384.1, SEI85264.1, SEI94488.1, SEI94526.1, SEJ10572.1, SEJ14677.1, SEJ30019.1, SEJ29779.1, SEJ34932.1, SEJ34951.1 -> Mixed, incl. EamA domain, and Six-hairpin glycosidase superfamily
SEI58315.1, SEI71384.1, SEI94488.1, SEI94526.1, SEJ14677.1, SEJ29779.1 -> Mixed, incl. Six-hairpin glycosidase superfamily, and Helicase HerA, central domain
SEI49407.1, cetZ, rad50, SEI76939.1, mre11, SEI74443.1, SEI92796.1, SEJ36608.1, SEJ36627.1, SEJ37918.1 -> Mixed, incl. Double-strand break repair, and MFS_1 like family
SEI49407.1, cetZ, SEI76939.1, SEI92796.1, SEJ37918.1 -> Mixed, incl. MFS_1 like family, and Microtubule
SEI48557.1, SEI48568.1, SEI48586.1, SEI48599.1, SEI48615.1, SEI48673.1, SEI48687.1, SEI48705.1, SEI48719.1, SEI48733.1, SEI48748.1, SEI48778.1, SEI48802.1, SEI48813.1, SEI48828.1, SEI69964.1 -> Archaeal-type flagellum, and EF-G domain III/V-like
SEI48557.1, SEI48568.1, SEI48586.1, SEI48599.1, SEI48615.1, SEI48673.1, SEI48687.1, SEI48705.1, SEI48719.1, SEI48733.1, SEI48748.1 -> Archaeal-type flagellum, and Type II/IV secretion system protein
SEI48673.1, SEI48687.1, SEI48705.1, SEI48719.1, SEI48733.1, SEI48748.1 -> Cilium
SEJ31382.1, SEJ31392.1, SEJ31323.1, SEJ31337.1, SEJ31351.1, SEJ31362.1 -> Mixed, incl. Degradation of aromatic compounds, and Protein of unknown function DUF429
SEI88540.1, SEI88557.1, SEI88586.1, SEI88607.1, SEI88629.1 -> Mixed, incl. NAD(P)H-binding , and GHMP kinase N-terminal domain
SEI74899.1, SEI93104.1, SEI93125.1, SEI93150.1, SEI93180.1 -> Mixed, incl. DEAD/H associated, and Phosphoesterase, MJ0037
rps15, rps3ae, rps24e, rps28e, rps6e, rps7, rps4, rps3, rps4e, rps14, rps8, SEJ21357.1 -> Mixed, incl. Small ribosomal subunit, and RNA-binding S4 domain superfamily
SEI80045.1, SEI80067.1, SEI80113.1, SEI80139.1, SEI80158.1 -> Mixed, incl. Metallopeptidase, catalytic domain superfamily, and Protein autophosphorylation
SEI47383.1, SEI55833.1, SEI55853.1, SEI52711.1, SEI52723.1, SEI52736.1, SEI52810.1, SEI52826.1, SEI52840.1, SEI59555.1, SEI67706.1, SEI67732.1, SEI66032.1, SEI66729.1, SEI66742.1, SEI66765.1, SEI66780.1, SEI66800.1, SEI81053.1, SEI78503.1, SEI92308.1, SEJ00843.1, SEJ05695.1, SEJ06772.1, SEJ11412.1, SEJ11427.1, SEJ12559.1, SEJ12578.1, SEJ12598.1, SEJ12618.1, SEJ12632.1, SEJ12653.1, SEJ15639.1, SEJ16030.1, SEJ16054.1, SEJ16068.1, SEJ16091.1, SEJ16113.1, SEJ15663.1, SEJ16634.1, SEJ16656.1, SEJ21420.1, SEJ27197.1, SEJ27216.1, SEJ27246.1, SEJ27277.1, SEJ31829.1, SEJ31783.1, SEJ35257.1, SEJ36902.1, SEJ36971.1, SEJ37672.1, SEJ38846.1, SEJ38862.1 -> Mostly uncharacterized, incl. Major facilitator superfamily, and Bacterial PH domain
SEI47383.1, SEI55833.1, SEI55853.1, SEI52711.1, SEI52723.1, SEI52736.1, SEI52810.1, SEI52826.1, SEI52840.1, SEI59555.1, SEI67706.1, SEI67732.1, SEI66032.1, SEI66729.1, SEI81053.1, SEI78503.1, SEI92308.1, SEJ00843.1, SEJ05695.1, SEJ06772.1, SEJ11412.1, SEJ11427.1, SEJ12559.1, SEJ12578.1, SEJ12598.1, SEJ12618.1, SEJ12632.1, SEJ12653.1, SEJ15639.1, SEJ15663.1, SEJ16634.1, SEJ16656.1, SEJ21420.1, SEJ31829.1, SEJ31783.1, SEJ35257.1, SEJ36902.1, SEJ36971.1, SEJ37672.1, SEJ38846.1, SEJ38862.1 -> Mostly uncharacterized, incl. Major facilitator superfamily, and Acyl-CoA N-acyltransferase
SEI47383.1, SEI55833.1, SEI55853.1, SEI52810.1, SEI52826.1, SEI52840.1, SEI59555.1, SEI67706.1, SEI67732.1, SEI66032.1, SEI66729.1, SEI81053.1, SEI78503.1, SEI92308.1, SEJ00843.1, SEJ05695.1, SEJ06772.1, SEJ11412.1, SEJ11427.1, SEJ12559.1, SEJ12578.1, SEJ12598.1, SEJ12618.1, SEJ12632.1, SEJ12653.1, SEJ16634.1, SEJ16656.1, SEJ21420.1, SEJ31829.1, SEJ31783.1, SEJ35257.1, SEJ36902.1, SEJ36971.1, SEJ37672.1, SEJ38846.1, SEJ38862.1 -> Mostly uncharacterized, incl. Major Facilitator Superfamily, and Acyl-CoA N-acyltransferase
SEI47383.1, SEI55833.1, SEI55853.1, SEI52810.1, SEI52826.1, SEI52840.1, SEI66032.1, SEI66729.1, SEI81053.1, SEI78503.1, SEI92308.1, SEJ00843.1, SEJ05695.1, SEJ11412.1, SEJ11427.1, SEJ31829.1, SEJ35257.1, SEJ36971.1, SEJ37672.1, SEJ38846.1, SEJ38862.1 -> Mostly uncharacterized, incl. Uncharacterised conserved protein UCP01500, and Acyl-CoA N-acyltransferase
SEI55833.1, SEI55853.1, SEI66032.1, SEI66729.1, SEI78503.1, SEJ05695.1, SEJ11412.1, SEJ11427.1, SEJ31829.1, SEJ36971.1, SEJ37672.1, SEJ38846.1, SEJ38862.1 -> Mostly uncharacterized, incl. AAA domain, and TTHA0068-like superfamily
SEI66032.1, SEI66729.1, SEI78503.1, SEJ05695.1, SEJ31829.1 -> Mixed, incl. AAA domain, and TTHA0068-like superfamily
SEI55833.1, SEI55853.1, SEJ36971.1, SEJ37672.1, SEJ38846.1, SEJ38862.1 -> Mixed, incl. Glycosyl transferases group 1, and Domain of unknown function DUF1616
SEI47383.1, SEI81053.1, SEI92308.1, SEJ00843.1, SEJ35257.1 -> Mixed, incl. CarboxypepD_reg-like domain, and Phosphorylase superfamily
SEI59555.1, SEJ06772.1, SEJ12559.1, SEJ12578.1, SEJ12598.1, SEJ12618.1, SEJ12632.1, SEJ12653.1, SEJ16634.1, SEJ16656.1, SEJ21420.1, SEJ31783.1, SEJ36902.1 -> Mixed, incl. Major Facilitator Superfamily, and ParB/Sulfiredoxin superfamily
SEI59555.1, SEJ06772.1, SEJ21420.1, SEJ31783.1, SEJ36902.1 -> Mixed, incl. ParB/Sulfiredoxin superfamily, and Trypsin-like peptidase domain
SEJ12578.1, SEJ12598.1, SEJ12618.1, SEJ12632.1, SEJ12653.1 -> Mixed, incl. DJ-1/PfpI, and Major Facilitator Superfamily
SEJ16030.1, SEJ16054.1, SEJ16068.1, SEJ16091.1, SEJ16113.1 -> Bacterial PH domain, and MaoC like domain
SEI61300.1, SEI61317.1, SEI61337.1, SEI61355.1, SEI61374.1 -> Mixed, incl. Voltage-gated channel activity, and GAF and HTH_10 associated domain
SEI63505.1, SEI63525.1, SEJ15050.1, SEJ15059.1, SEJ15081.1 -> Mixed, incl. Peroxidase activity, and Glycerolipid metabolic process
SEI47286.1, SEI55373.1, SEI55390.1, SEI58712.1, SEI58731.1, SEI58751.1, SEI99685.1, SEJ00855.1, SEJ18885.1, SEJ18902.1, SEJ18927.1, SEJ18951.1, SEJ35556.1, SEJ35571.1, SEJ35585.1 -> Mostly uncharacterized, incl. SWIM zinc finger, and MM3350-like superfamily
SEI47286.1, SEI58712.1, SEI58731.1, SEI58751.1, SEI99685.1, SEJ00855.1 -> Mixed, incl. Glutaredoxin, and Protein localization to organelle
SEJ18885.1, SEJ18902.1, SEJ18927.1, SEJ18951.1, SEJ35556.1, SEJ35571.1, SEJ35585.1 -> Mixed, incl. SWIM zinc finger, and MM3350-like superfamily
SEJ31410.1, SEJ31429.1, SEJ31435.1, SEJ31450.1, SEJ31466.1, SEJ31481.1, SEJ31500.1 -> Mixed, incl. Horizontal gene transfer, and L-serine biosynthetic process
SEI85310.1, SEI85332.1, SEI85366.1, SEI85394.1, SEI85414.1, SEI85438.1 -> Mixed, incl. acyl-CoA binding, and Immunoglobulin-like fold
SEI49802.1, SEI49821.1, SEI49857.1, SEI49874.1, SEI58854.1, SEI58874.1, SEI58909.1, SEI67580.1, SEI67602.1, SEI67618.1, SEI67642.1, SEI66612.1, SEI66633.1, SEI72623.1, SEI78576.1, SEI78626.1, SEI90114.1, SEI96868.1, SEI96902.1, SEI96925.1, SEJ01166.1, SEJ18227.1, SEJ18245.1, SEJ18262.1, SEJ29813.1, SEJ29825.1, SEJ29841.1, SEJ29856.1, SEJ29866.1 -> Mostly uncharacterized, incl. YcaO-like domain, and DNA strand exchange activity
